Lipoprotein biosynthesis (N-acyl transfer) in Aquimarina spongiae

Class: Protein modification. Proteins placed by automatic annotation (unreviewed entries).

Member: apolipoprotein N-acyltransferase (EC 2.3.1.269). Genes: lnt (SAMN04488508_102473, A0A1M6D7G6)
  N-terminal S-1,2-diacyl-sn-glyceryl-L-cysteinyl-[lipoprotein] + a glycerophospholipid = N-acyl-S-1,2-diacyl-sn-glyceryl-L-cysteinyl-[lipoprotein] + a 2-acyl-sn-glycero-3-phospholipid + H(+) [RHEA:48228]
